One subsystem of EMBL GEMs Halomicronema hongdechloris C2206, a genome-scale metabolic model of Halomicronema hongdechloris C2206: 4 reactions and 8 genes.
The model file names no subsystems; reactions are grouped by the subsystem or pathway that their identifiers have in BiGG, VMH, KEGG or MetaCyc, so a group may be only a fragment of its pathway.

1. Methylglyoxal synthase, EC 4.2.3.3
   Dihydroxyacetone phosphate -> Methylglyoxal + Phosphate  (cytosol)
   Genes: WP_080810081.1 (can also be spontaneous)

2. Aldose reductase (methylglyoxal), EC 1.1.1.-
   H+ + Methylglyoxal + NADPH -> Acetol + NADP+  (cytosol)
   Genes: WP_080805325.1 or WP_080807321.1 or WP_088429371.1

3. Lactoylglutathione lyase, EC 4.4.1.5
   Reduced glutathione + Methylglyoxal -> (R)-S-Lactoylglutathione  (cytosol)
   Genes: WP_080808218.1 or WP_080810538.1

4. Hydroxyacylglutathione hydrolase, EC 3.1.2.6
   H2O + (R)-S-Lactoylglutathione -> Reduced glutathione + H+ + D-Lactate  (cytosol)
   Genes: WP_080812078.1 or WP_088430864.1

Genes: WP_080805325.1, WP_080807321.1, WP_088429371.1, WP_080812078.1, WP_088430864.1, WP_080808218.1, WP_080810538.1, WP_080810081.1

Subsystem: Methylglyoxal Metabolism